Beta oxidation of unsaturated fatty acids (n-7) (peroxisomal) in Homo sapiens
Subsystem of ecHumanGEM (ecModels, model), a genome-scale metabolic model of Homo sapiens. It holds 12 reactions and 9 genes.

- (13Z)-eicosenoyl-CoA + O2 => pmet_HMR_3356 in the peroxisome. (arm), encoded by ACOX3 or ACOX1.
- 8.0051e-05 prot_O15254 [cytosol] + pmet_HMR_3356 [peroxisome] => H2O2 [peroxisome] + trans,cis-2,13-eicosadienoyl-CoA [peroxisome]. (No1), encoded by ACOX3.
- H2O [peroxisome] + trans,cis-2,13-eicosadienoyl-CoA [peroxisome] + 3.858e-09 prot_P40939 [cytosol] + 3.858e-09 prot_Q08426 [cytosol] + 3.858e-09 prot_O75521 [cytosol] + 3.858e-09 prot_P42126 [cytosol] => 3(S)-hydroxy-13-cis-eicosenoyl-CoA [peroxisome]. (No1), encoded by HADHA and EHHADH and ECI1 and ECI2.
- 3(S)-hydroxy-13-cis-eicosenoyl-CoA [peroxisome] + NAD+ [peroxisome] + 1.5288e-07 prot_Q08426 [cytosol] + 1.5288e-07 prot_P09110 [cytosol] + 1.5288e-07 prot_P51659 [cytosol] => 3-oxo-13-cis-eicosenoyl-CoA [peroxisome] + H+ [peroxisome] + NADH [peroxisome]. (No1), encoded by ACAA1 and EHHADH and HSD17B4.
- 3-oxo-13-cis-eicosenoyl-CoA [peroxisome] + CoA [peroxisome] + 1.8769e-05 prot_P09110 [cytosol] + 1.8769e-05 prot_Q9ULV0 [cytosol] => acetyl-CoA [peroxisome] + cis-vaccenoyl-CoA [peroxisome]. (No1), encoded by ACAA1 and MYO5B.
- cis-vaccenoyl-CoA + O2 => pmet_HMR_3360 in the peroxisome. (arm), encoded by ACOX3 or ACOX1.
- 8.0051e-05 prot_O15254 [cytosol] + pmet_HMR_3360 [peroxisome] => H2O2 [peroxisome] + trans,cis-octadeca-2,11-dienoyl-CoA [peroxisome]. (No1), encoded by ACOX3.
- H2O [peroxisome] + trans,cis-octadeca-2,11-dienoyl-CoA [peroxisome] + 3.858e-09 prot_P40939 [cytosol] + 3.858e-09 prot_Q08426 [cytosol] + 3.858e-09 prot_O75521 [cytosol] + 3.858e-09 prot_P42126 [cytosol] => (S)-3-hydroxy-11-cis-octadecenoyl-CoA [peroxisome]. (No1), encoded by HADHA and EHHADH and ECI1 and ECI2.
- (S)-3-hydroxy-11-cis-octadecenoyl-CoA [peroxisome] + NAD+ [peroxisome] + 1.5288e-07 prot_Q08426 [cytosol] + 1.5288e-07 prot_P09110 [cytosol] + 1.5288e-07 prot_P51659 [cytosol] => 3-oxo-11-cis-octadecenoyl-CoA [peroxisome] + H+ [peroxisome] + NADH [peroxisome]. (No1), encoded by ACAA1 and EHHADH and HSD17B4.
- 3-oxo-11-cis-octadecenoyl-CoA [peroxisome] + CoA [peroxisome] + 1.8769e-05 prot_P09110 [cytosol] + 1.8769e-05 prot_Q9ULV0 [cytosol] => acetyl-CoA [peroxisome] + palmitoleoyl-CoA [peroxisome]. (No1), encoded by ACAA1 and MYO5B.
- 8.0051e-05 prot_Q15067 [cytosol] + pmet_HMR_3360 [peroxisome] => H2O2 [peroxisome] + trans,cis-octadeca-2,11-dienoyl-CoA [peroxisome]. (No2), encoded by ACOX1.
- 8.0051e-05 prot_Q15067 [cytosol] + pmet_HMR_3356 [peroxisome] => H2O2 [peroxisome] + trans,cis-2,13-eicosadienoyl-CoA [peroxisome]. (No2), encoded by ACOX1.